Organism: Desulfurella multipotens. Proteins placed by automatic annotation (unreviewed entries).

Sub-pathway: L-glutamate 5-semialdehyde from L-glutamate
Step 1 of 2: glutamate 5-kinase (EC 2.7.2.11). Genes: proB (SAMN05660835_00081, A0A1G6HQY5)
  L-glutamate + ATP = L-glutamyl 5-phosphate + ADP [RHEA:14877]
Step 2 of 2: glutamate-5-semialdehyde dehydrogenase (EC 1.2.1.41). Genes: proA (SAMN05660835_00082, A0A1G6HQZ0)
  L-glutamate 5-semialdehyde + phosphate + NADP(+) = L-glutamyl 5-phosphate + NADPH + H(+) [RHEA:19541]

Sub-pathway: L-proline from L-glutamate 5-semialdehyde
Step 1 of 1: pyrroline-5-carboxylate reductase (EC 1.5.1.2). Genes: proC (SAMN05660835_00929, A0A1G6M8V8)
  L-proline + NADP(+) = (S)-1-pyrroline-5-carboxylate + NADPH + 2 H(+) [RHEA:14109]
  L-proline + NAD(+) = (S)-1-pyrroline-5-carboxylate + NADH + 2 H(+) [RHEA:14105]

Pathway: L-proline biosynthesis (amino-acid biosynthesis) in Desulfurella multipotens.
